Hexose metabolism in Chromobacterium violaceum ATCC 12472

Class: Carbohydrate metabolism. Proteins placed by automatic annotation (unreviewed entries).

Member: aldose 1-epimerase (EC 5.1.3.3). Genes: galM (CV_1395, Q7NY79)
  alpha-D-glucose = beta-D-glucose [RHEA:10264]
